Methanogenesis from CO(2) in Methanocaldococcus fervens AG86

Class: One-carbon metabolism. Proteins placed by automatic annotation (unreviewed entries).

Sub-pathway: 5,10-methenyl-5,6,7,8-tetrahydromethanopterin from CO(2)
Step 1 of 3: formylmethanofuran dehydrogenase (EC 1.2.7.12). Genes: Mefer_0153 (C7P613)
  N-formylmethanofuran + 2 oxidized [2Fe-2S]-[ferredoxin] + H2O = methanofuran + 2 reduced [2Fe-2S]-[ferredoxin] + CO2 + H(+) [RHEA:19841]
Step 2 of 3: formylmethanofuran--tetrahydromethanopterin N-formyltransferase (EC 2.3.1.101). Genes: ftr (Mefer_1275, C7P952)
  N-formylmethanofuran + 5,6,7,8-tetrahydromethanopterin + H(+) = N(5)-formyl-5,6,7,8-tetrahydromethanopterin + methanofuran [RHEA:18061]
Step 3 of 3: methenyltetrahydromethanopterin cyclohydrolase (EC 3.5.4.27). Genes: mch (Mefer_1327, C7P9A4)
  5,10-methenyl-5,6,7,8-tetrahydromethanopterin + H2O = N(5)-formyl-5,6,7,8-tetrahydromethanopterin + H(+) [RHEA:19053]

Sub-pathway: 5,10-methylene-5,6,7,8-tetrahydromethanopterin from 5,10-methenyl-5,6,7,8-tetrahydromethanopterin (coenzyme F420 route)
Step 1 of 1: methylenetetrahydromethanopterin dehydrogenase (EC 1.5.98.1). Genes: mtd (Mefer_1257, C7P934)
  5,10-methylenetetrahydromethanopterin + oxidized coenzyme F420-(gamma-L-Glu)(n) + 2 H(+) = 5,10-methenyl-5,6,7,8-tetrahydromethanopterin + reduced coenzyme F420-(gamma-L-Glu)(n) [RHEA:16721]

Sub-pathway: 5,10-methylene-5,6,7,8-tetrahydromethanopterin from 5,10-methenyl-5,6,7,8-tetrahydromethanopterin (hydrogen route)
Step 1 of 1: 5,10-methenyltetrahydromethanopterin hydrogenase (EC 1.12.98.2). Genes: hmd (Mefer_0990, C7P8C6)
  5,10-methenyl-5,6,7,8-tetrahydromethanopterin + H2 = 5,10-methylenetetrahydromethanopterin + H(+) [RHEA:20017]

Sub-pathway: methyl-coenzyme M from 5,10-methylene-5,6,7,8-tetrahydromethanopterin
Step 1 of 2: 5,10-methylenetetrahydromethanopterin reductase (EC 1.5.98.2). Genes: mer (Mefer_1535, C7P5G0)
  5-methyl-5,6,7,8-tetrahydromethanopterin + oxidized coenzyme F420-(gamma-L-Glu)(n) + H(+) = 5,10-methylenetetrahydromethanopterin + reduced coenzyme F420-(gamma-L-Glu)(n) [RHEA:21144]
Step 2 of 2: tetrahydromethanopterin S-methyltransferase (EC 7.2.1.4). Genes: mtrE (Mefer_0939, C7P875), mtrD (Mefer_0940, C7P876), mtrC (Mefer_0941, C7P877), mtrB (Mefer_0942, C7P878), mtrA (Mefer_0944, C7P880), mtrG (Mefer_0945, C7P881), mtrH (Mefer_0946, C7P882)
  5-methyl-5,6,7,8-tetrahydromethanopterin + coenzyme M + 2 Na(+)(in) = 5,6,7,8-tetrahydromethanopterin + methyl-coenzyme M + 2 Na(+)(out) [RHEA:53492]
